One subsystem of EMBL GEMs Marinactinospora thermotolerans DSM 45154, a genome-scale metabolic model of Marinactinospora thermotolerans DSM 45154: 91 reactions and 24 genes.
The model file names no subsystems; reactions are grouped by the subsystem or pathway that their identifiers have in BiGG, VMH, KEGG or MetaCyc, so a group may be only a fragment of its pathway.

1. Acyl-(acyl carrier protein):phosphate acyltransferase (C12:0)
   Dodecanoyl-ACP (n-C12:0ACP) + H+ + Phosphate → Acyl carrier protein + Dodecanoly-phosphate (n-C12:0)  (cytosol)
   Genes: WP_078764168.1

2. Acylphosphatase (C12:0)
   Dodecanoly-phosphate (n-C12:0) + H2O → Dodecanoate (n-C12:0) + 2 H+ + Phosphate  (cytosol)
   Genes: WP_078762766.1

3. 2-acyl-glycerophospho-ethanolamine acyltransferase (n-C12:0)
   2-Acyl-sn-glycero-3-phosphoethanolamine (n-C12:0) + ATP + Dodecanoate (n-C12:0) → AMP + Phosphatidylethanolamine (didodecanoyl, n-C12:0) + Diphosphate  (cytosol)
   Genes: WP_078761808.1

4. 2-acyl-glycerophospho-glycerol acyltransferase (n-C12:0)
   2-Acyl-sn-glycero-3-phosphoglycerol (n-C12:0) + ATP + Dodecanoate (n-C12:0) → AMP + Phosphatidylglycerol (didodecanoyl, n-C12:0) + Diphosphate  (cytosol)
   Genes: WP_078761808.1

5. Acyl-(acyl carrier protein):phosphate acyltransferase (C14:0)
   H+ + Myristoyl-ACP (n-C14:0ACP) + Phosphate → Acyl carrier protein + Tetradecanoyl-phosphate (n-C14:0)  (cytosol)
   Genes: WP_078764168.1

6. Acylphosphatase (C14:0)
   H2O + Tetradecanoyl-phosphate (n-C14:0) → 2 H+ + Phosphate + Tetradecanoate (n-C14:0)  (cytosol)
   Genes: WP_078762766.1

7. 2-acyl-glycerophospho-ethanolamine acyltransferase (n-C14:0)
   2-Acyl-sn-glycero-3-phosphoethanolamine (n-C14:0) + ATP + Tetradecanoate (n-C14:0) → AMP + Phosphatidylethanolamine (ditetradecanoyl, n-C14:0) + Diphosphate  (cytosol)
   Genes: WP_078761808.1

8. 2-acyl-glycerophospho-glycerol acyltransferase (n-C14:0)
   2-Acyl-sn-glycero-3-phosphoglycerol (n-C14:0) + ATP + Tetradecanoate (n-C14:0) → AMP + Phosphatidylglycerol (ditetradecanoyl, n-C14:0) + Diphosphate  (cytosol)
   Genes: WP_078761808.1

9. Acyl-(acyl carrier protein):phosphate acyltransferase (C14:1)
   H+ + Phosphate + Cis-tetradec-7-enoyl-[acyl-carrier protein] (n-C14:1) → Acyl carrier protein + Tetradecanoyl-phosphate (n-C14:1)  (cytosol)
   Genes: WP_078764168.1

10. Acylphosphatase (C14:1)
   H2O + Tetradecanoyl-phosphate (n-C14:1) → 2 H+ + Phosphate + Tetradecenoate (n-C14:1)  (cytosol)
   Genes: WP_078762766.1

11. 2-acyl-glycerophospho-ethanolamine acyltransferase (n-C14:1)
   2-Acyl-sn-glycero-3-phosphoethanolamine (n-C14:1) + ATP + Tetradecenoate (n-C14:1) → AMP + Phosphatidylethanolamine (ditetradec-7-enoyl, n-C14:1) + Diphosphate  (cytosol)
   Genes: WP_078761808.1

12. 2-acyl-glycerophospho-glycerol acyltransferase (n-C14:1)
   2-Acyl-sn-glycero-3-phosphoglycerol (n-C14:1) + ATP + Tetradecenoate (n-C14:1) → AMP + Phosphatidylglycerol (ditetradec-7-enoyl, n-C14:1) + Diphosphate  (cytosol)
   Genes: WP_078761808.1

13. Acyl-(acyl carrier protein):phosphate acyltransferase (C16:0)
   H+ + Palmitoyl-ACP (n-C16:0ACP) + Phosphate → Acyl carrier protein + Hexadecanoyl-phosphate (n-C16:0)  (cytosol)
   Genes: WP_078764168.1

14. Acylphosphatase (C16:0)
   H2O + Hexadecanoyl-phosphate (n-C16:0) → 2 H+ + Hexadecanoate (n-C16:0) + Phosphate  (cytosol)
   Genes: WP_078762766.1

15. 2-acyl-glycerophospho-ethanolamine acyltransferase (n-C16:0), EC 2.3.1.40
   2-Acyl-sn-glycero-3-phosphoethanolamine (n-C16:0) + ATP + Hexadecanoate (n-C16:0) → AMP + Phosphatidylethanolamine (dihexadecanoyl, n-C16:0) + Diphosphate  (cytosol)
   Genes: WP_078761808.1

16. 2-acyl-glycerophospho-glycerol acyltransferase (n-C16:0)
   2-Acyl-sn-glycero-3-phosphoglycerol (n-C16:0) + ATP + Hexadecanoate (n-C16:0) → AMP + Phosphatidylglycerol (dihexadecanoyl, n-C16:0) + Diphosphate  (cytosol)
   Genes: WP_078761808.1

17. Acyl-(acyl carrier protein):phosphate acyltransferase (C16:1)
   H+ + Cis-hexadec-9-enoyl-[acyl-carrier protein] (n-C16:1) + Phosphate → Acyl carrier protein + Hexadecanoyl-phosphate (n-C16:1)  (cytosol)
   Genes: WP_078764168.1

18. Acylphosphatase (C16:1)
   H2O + Hexadecanoyl-phosphate (n-C16:1) → 2 H+ + Hexadecenoate (n-C16:1) + Phosphate  (cytosol)
   Genes: WP_078762766.1

19. 2-acyl-glycerophospho-ethanolamine acyltransferase (n-C16:1)
   2-Acyl-sn-glycero-3-phosphoethanolamine (n-C16:1) + ATP + Hexadecenoate (n-C16:1) → AMP + Phosphatidylethanolamine (dihexadec-9enoyl, n-C16:1) + Diphosphate  (cytosol)
   Genes: WP_078761808.1

20. 2-acyl-glycerophospho-glycerol acyltransferase (n-C16:1)
   2-Acyl-sn-glycero-3-phosphoglycerol (n-C16:1) + ATP + Hexadecenoate (n-C16:1) → AMP + Phosphatidylglycerol (dihexadec-9-enoyl, n-C16:1) + Diphosphate  (cytosol)
   Genes: WP_078761808.1

21. Acyl-(acyl carrier protein):phosphate acyltransferase (C18:0)
   H+ + Octadecanoyl-ACP (n-C18:0ACP) + Phosphate → Acyl carrier protein + Octadecanoyl-phosphate (n-C18:0)  (cytosol)
   Genes: WP_078764168.1

22. Acyl-phosphate:glycerol-3-phosphate acyltransferase (C18:0)
   Glycerol 3-phosphate + Octadecanoyl-phosphate (n-C18:0) → 1-octadecanoyl-sn-glycerol 3-phosphate + H+ + Phosphate  (cytosol)

23. 1-octadecanoyl-sn-glycerol 3-phosphate O-acyltransferase (n-C18:0), EC 2.3.1.51
   1-octadecanoyl-sn-glycerol 3-phosphate + Octadecanoyl-ACP (n-C18:0ACP) → Acyl carrier protein + 1,2-dioctadecanoyl-sn-glycerol 3-phosphate  (cytosol)
   Genes: WP_078762743.1

24. CDP-diacylglycerol synthetase (n-C18:0), EC 2.7.7.41
   CTP + H+ + 1,2-dioctadecanoyl-sn-glycerol 3-phosphate → CDP-1,2-dioctadecanoylglycerol + Diphosphate  (cytosol)

25. Phosphatidylserine syntase (n-C18:0), EC 2.7.8.8
   CDP-1,2-dioctadecanoylglycerol + L-Serine → CMP + H+ + Phosphatidylserine (dioctadecanoyl, n-C18:0)  (cytosol)

26. Phosphatidylserine decarboxylase (n-C18:0), EC 4.1.1.65
   H+ + Phosphatidylserine (dioctadecanoyl, n-C18:0) → CO2 + Phosphatidylethanolamine (dioctadecanoyl, n-C18:0)  (cytosol)

27. Acylphosphatase (C18:0)
   H2O + Octadecanoyl-phosphate (n-C18:0) → 2 H+ + Octadecanoate (n-C18:0) + Phosphate  (cytosol)
   Genes: WP_078762766.1

28. 2-acyl-glycerophospho-ethanolamine acyltransferase (n-C18:0), EC 2.3.1.40
   2-Acyl-sn-glycero-3-phosphoethanolamine (n-C18:0) + ATP + Octadecanoate (n-C18:0) → AMP + Phosphatidylethanolamine (dioctadecanoyl, n-C18:0) + Diphosphate  (cytosol)
   Genes: WP_078761808.1

29. 2-acyl-glycerophospho-glycerol acyltransferase (n-C18:0)
   2-Acyl-sn-glycero-3-phosphoglycerol (n-C18:0) + ATP + Octadecanoate (n-C18:0) → AMP + Phosphatidylglycerol (dioctadecanoyl, n-C18:0) + Diphosphate  (cytosol)
   Genes: WP_078761808.1

30. Acyl-(acyl carrier protein):phosphate acyltransferase (C18:1)
   H+ + Cis-octadec-11-enoyl-[acyl-carrier protein] (n-C18:1) + Phosphate → Acyl carrier protein + Octadecanoyl-phosphate (n-C18:1)  (cytosol)
   Genes: WP_078764168.1

31. Acyl-phosphate:glycerol-3-phosphate acyltransferase (C18:1)
   Glycerol 3-phosphate + Octadecanoyl-phosphate (n-C18:1) → 1-octadec-11-enoyl-sn-glycerol 3-phosphate + H+ + Phosphate  (cytosol)

32. 1-octadec-7-enoyl-sn-glycerol 3-phosphate O-acyltransferase (n-C18:1), EC 2.3.1.51
   1-octadec-11-enoyl-sn-glycerol 3-phosphate + Cis-octadec-11-enoyl-[acyl-carrier protein] (n-C18:1) → Acyl carrier protein + 1,2-dioctadec-11-enoyl-sn-glycerol 3-phosphate  (cytosol)
   Genes: WP_078762743.1

33. CDP-diacylglycerol synthetase (n-C18:1), EC 2.7.7.41
   CTP + H+ + 1,2-dioctadec-11-enoyl-sn-glycerol 3-phosphate → CDP-1,2-dioctadec-11-enoylglycerol + Diphosphate  (cytosol)

34. Phosphatidylglycerol synthase (n-C18:1), EC 2.7.8.5
   CDP-1,2-dioctadec-11-enoylglycerol + Glycerol 3-phosphate → CMP + H+ + Phosphatidylglycerophosphate (dioctadec-11-enoyl, n-C18:1)  (cytosol)

35. Acylphosphatase (C18:1)
   H2O + Octadecanoyl-phosphate (n-C18:1) → 2 H+ + Octadecenoate (n-C18:1) + Phosphate  (cytosol)
   Genes: WP_078762766.1

36. 2-acyl-glycerophospho-ethanolamine acyltransferase (n-C18:1)
   2-Acyl-sn-glycero-3-phosphoethanolamine (n-C18:1) + ATP + Octadecenoate (n-C18:1) → AMP + Phosphatidylethanolamine (dioctadec-11-enoyl, n-C18:1) + Diphosphate  (cytosol)
   Genes: WP_078761808.1

37. 2-acyl-glycerophospho-glycerol acyltransferase (n-C18:1)
   2-Acyl-sn-glycero-3-phosphoglycerol (n-C18:1) + ATP + Octadecenoate (n-C18:1) → AMP + Phosphatidylglycerol (dioctadec-11-enoyl, n-C18:1) + Diphosphate  (cytosol)
   Genes: WP_078761808.1

38. Aldose reductase (acetol)
   Acetol + H+ + Nicotinamide adenine dinucleotide - reduced → (R)-Propane-1,2-diol + Nicotinamide adenine dinucleotide  (cytosol)
   Genes: WP_078761854.1

39. Diacylglycerol kinase (n-C16:0), EC 2.7.1.107
   1,2-Diacyl-sn-glycerol (dihexadecanoyl, n-C16:0) + ATP → ADP + H+ + 1,2-dihexadecanoyl-sn-glycerol 3-phosphate  (cytosol)
   Genes: WP_078761404.1 or WP_078762827.1

40. CDP-diacylglycerol synthetase (n-C16:0), EC 2.7.7.41
   CTP + H+ + 1,2-dihexadecanoyl-sn-glycerol 3-phosphate → CDP-1,2-dihexadecanoylglycerol + Diphosphate  (cytosol)
   Genes: WP_078762791.1

41. CDPPT160
   CDP-1,2-dihexadecanoylglycerol + Myo-Inositol → CMP + H+ + Phosphatidyl 1D myo inositol  (cytosol)
   Genes: WP_078763050.1

42. Phosphatidylglycerol synthase (n-C16:0), EC 2.7.8.5
   CDP-1,2-dihexadecanoylglycerol + Glycerol 3-phosphate → CMP + H+ + Phosphatidylglycerophosphate (dihexadecanoyl, n-C16:0)  (cytosol)
   Genes: WP_078760017.1 or WP_078760123.1

43. Phosphatidylserine syntase (n-C16:0), EC 2.7.8.8
   CDP-1,2-dihexadecanoylglycerol + L-Serine → CMP + H+ + Phosphatidylserine (dihexadecanoyl, n-C16:0)  (cytosol)

44. Phosphatidylserine decarboxylase (n-C16:0), EC 4.1.1.65
   H+ + Phosphatidylserine (dihexadecanoyl, n-C16:0) → CO2 + Phosphatidylethanolamine (dihexadecanoyl, n-C16:0)  (cytosol)

45. Diacylglycerol kinase (n-C16:1)
   1,2-Diacyl-sn-glycerol (dihexadec-9-enoyl, n-C16:1) + ATP → ADP + H+ + 1,2-dihexadec-9-enoyl-sn-glycerol 3-phosphate  (cytosol)
   Genes: WP_078762827.1

46. CDP-diacylglycerol synthetase (n-C16:1), EC 2.7.7.41
   CTP + H+ + 1,2-dihexadec-9-enoyl-sn-glycerol 3-phosphate → CDP-1,2-dihexadec-9-enoylglycerol + Diphosphate  (cytosol)

47. Phosphatidylglycerol synthase (n-C16:1), EC 2.7.8.5
   CDP-1,2-dihexadec-9-enoylglycerol + Glycerol 3-phosphate → CMP + H+ + Phosphatidylglycerophosphate (dihexadec-9-enoyl, n-C16:1)  (cytosol)

48. Diacylglycerol kinase (n-C18:0)
   1,2-Diacyl-sn-glycerol (dioctadecanoyl, n-C18:0) + ATP → ADP + H+ + 1,2-dioctadecanoyl-sn-glycerol 3-phosphate  (cytosol)
   Genes: WP_078762827.1

49. Diacylglycerol kinase (n-C18:1)
   1,2-Diacyl-sn-glycerol (dioctadec-11-enoyl, n-C18:1) + ATP → ADP + H+ + 1,2-dioctadec-11-enoyl-sn-glycerol 3-phosphate  (cytosol)
   Genes: WP_078762827.1

50. Glycerophosphodiester phosphodiesterase (Glycerophosphocholine), EC 3.1.4.46
   Sn-Glycero-3-phosphocholine + H2O → Choline + Glycerol 3-phosphate + H+  (periplasm)
   Genes: WP_078761513.1

51. Glycerophosphodiester phosphodiesterase (Glycerophosphoserine), EC 3.1.4.46
   Glycerophosphoserine + H2O → Glycerol 3-phosphate + H+ + L-Serine  (periplasm)
   Genes: WP_078761513.1

52. Glycerophosphodiester phosphodiesterase (Glycerophosphoglycerol), EC 3.1.4.46
   Glycerophosphoglycerol + H2O → Glycerol + Glycerol 3-phosphate + H+  (cytosol)
   Genes: WP_078760288.1 or WP_078761513.1 or WP_078762151.1

53. Glycerol-3-phosphate acyltransferase (C16:0), EC 2.3.1.15
   Glycerol 3-phosphate + Palmitoyl-ACP (n-C16:0ACP) → 1-hexadecanoyl-sn-glycerol 3-phosphate + Acyl carrier protein  (cytosol)

54. 1-hexadecanoyl-sn-glycerol 3-phosphate O-acyltransferase (n-C16:0), EC 2.3.1.51
   1-hexadecanoyl-sn-glycerol 3-phosphate + Palmitoyl-ACP (n-C16:0ACP) → Acyl carrier protein + 1,2-dihexadecanoyl-sn-glycerol 3-phosphate  (cytosol)
   Genes: WP_078760463.1 or WP_078762743.1

55. Glycerol-3-phosphate acyltransferase (C16:1), EC 2.3.1.15
   Glycerol 3-phosphate + Cis-hexadec-9-enoyl-[acyl-carrier protein] (n-C16:1) → 1-hexadec-9-enoyl-sn-glycerol 3-phosphate + Acyl carrier protein  (cytosol)

56. 1-hexadec-7-enoyl-sn-glycerol 3-phosphate O-acyltransferase (n-C16:1), EC 2.3.1.51
   1-hexadec-9-enoyl-sn-glycerol 3-phosphate + Cis-hexadec-9-enoyl-[acyl-carrier protein] (n-C16:1) → Acyl carrier protein + 1,2-dihexadec-9-enoyl-sn-glycerol 3-phosphate  (cytosol)
   Genes: WP_078762743.1

57. Glycerol-3-phosphate dehydrogenase (NAD), EC 1.1.1.94
   Glycerol 3-phosphate + Nicotinamide adenine dinucleotide ⇌ Dihydroxyacetone phosphate + H+ + Nicotinamide adenine dinucleotide - reduced  (cytosol)
   Genes: WP_078762201.1 or WP_078762744.1 or WP_078762848.1 or WP_078764146.1

58. Lysophospholipase L2 (2-acylglycerophosphoethanolamine, n-C16:0), EC 3.1.1.5
   2-Acyl-sn-glycero-3-phosphoethanolamine (n-C16:0) + H2O → Sn-Glycero-3-phosphoethanolamine + H+ + Hexadecanoate (n-C16:0)  (cytosol)
   Genes: WP_078759752.1

59. Glycerophosphodiester phosphodiesterase (Glycerophosphoethanolamine), EC 3.1.4.46
   Sn-Glycero-3-phosphoethanolamine + H2O → Ethanolamine + Glycerol 3-phosphate + H+  (cytosol)
   Genes: WP_078759526.1 or WP_078760288.1 or WP_078760576.1 or WP_078761513.1 or WP_078761647.1 or WP_078762151.1

60. Lysophospholipase L2 (2-acylglycerophosphoethanolamine, n-C18:0), EC 3.1.1.5
   2-Acyl-sn-glycero-3-phosphoethanolamine (n-C18:0) + H2O → Sn-Glycero-3-phosphoethanolamine + H+ + Octadecanoate (n-C18:0)  (cytosol)
   Genes: WP_078759752.1

61. Phosphatidate phosphatase (periplasmic, n-C18:0)
   H2O + 1,2-dioctadecanoyl-sn-glycerol 3-phosphate → 1,2-Diacyl-sn-glycerol (dioctadecanoyl, n-C18:0) + Phosphate  (periplasm)

62. Phosphatidylglycerol phosphate phosphatase (periplasm, n-C16:0), EC 3.1.3.27
   H2O + Phosphatidylglycerophosphate (dihexadecanoyl, n-C16:0) → Phosphatidylglycerol (dihexadecanoyl, n-C16:0) + Phosphate  (periplasm)

63. Cardiolipin synthase (periplasmic, n-C16:0)
   2 Phosphatidylglycerol (dihexadecanoyl, n-C16:0) ⇌ Cardiolipin (tetrahexadecanoyl, n-C16:0) + Glycerol  (periplasm)
   Genes: WP_078760867.1

64. Cardiolipin hydrolase (periplasm, n-C16:0)
   Cardiolipin (tetrahexadecanoyl, n-C16:0) + H2O → H+ + 1,2-dihexadecanoyl-sn-glycerol 3-phosphate + Phosphatidylglycerol (dihexadecanoyl, n-C16:0)  (periplasm)

65. Phosphatidate phosphatase (periplasmic, n-C16:0), EC 3.1.3.4
   H2O + 1,2-dihexadecanoyl-sn-glycerol 3-phosphate → 1,2-Diacyl-sn-glycerol (dihexadecanoyl, n-C16:0) + Phosphate  (periplasm)

66. Phospholipase A1 (phosphatidylglycerol, n-C16:0) (periplasm)
   H2O + Phosphatidylglycerol (dihexadecanoyl, n-C16:0) → 2-Acyl-sn-glycero-3-phosphoglycerol (n-C16:0) + H+ + Hexadecanoate (n-C16:0)  (periplasm)

67. Cardiolipin synthase (periplasmic, n-C16:1)
   2 Phosphatidylglycerol (dihexadec-9-enoyl, n-C16:1) ⇌ Cardiolipin (tetrahexadec-9-enoyl, n-C16:1) + Glycerol  (periplasm)
   Genes: WP_078760867.1

68. Cardiolipin hydrolase (periplasm, n-C16:1)
   Cardiolipin (tetrahexadec-9-enoyl, n-C16:1) + H2O → H+ + 1,2-dihexadec-9-enoyl-sn-glycerol 3-phosphate + Phosphatidylglycerol (dihexadec-9-enoyl, n-C16:1)  (periplasm)

69. Phosphatidate phosphatase (periplasmic, n-C16:1)
   H2O + 1,2-dihexadec-9-enoyl-sn-glycerol 3-phosphate → 1,2-Diacyl-sn-glycerol (dihexadec-9-enoyl, n-C16:1) + Phosphate  (periplasm)

70. Phospholipase A2 (phosphatidate, n-C16:1) (periplasm)
   H2O + 1,2-dihexadec-9-enoyl-sn-glycerol 3-phosphate → 1-hexadec-9-enoyl-sn-glycerol 3-phosphate + H+ + Hexadecenoate (n-C16:1)  (periplasm)

71. Lysophospholipase L1 (2-acylglycerophosphotidate, n-C16:1) (periplasm)
   1-hexadec-9-enoyl-sn-glycerol 3-phosphate + H2O → Glycerol 3-phosphate + H+ + Hexadecenoate (n-C16:1)  (periplasm)

72. Phospholipase A1 (phosphatidylglycerol, n-C16:1) (periplasm)
   H2O + Phosphatidylglycerol (dihexadec-9-enoyl, n-C16:1) → 2-Acyl-sn-glycero-3-phosphoglycerol (n-C16:1) + H+ + Hexadecenoate (n-C16:1)  (periplasm)

73. Cardiolipin synthase (periplasmic, n-C18:1)
   2 Phosphatidylglycerol (dioctadec-11-enoyl, n-C18:1) ⇌ Cardiolipin (tetraoctadec-11-enoyl, n-C18:1) + Glycerol  (periplasm)
   Genes: WP_078760867.1

74. Cardiolipin hydrolase (periplasm, n-C18:1)
   Cardiolipin (tetraoctadec-11-enoyl, n-C18:1) + H2O → H+ + 1,2-dioctadec-11-enoyl-sn-glycerol 3-phosphate + Phosphatidylglycerol (dioctadec-11-enoyl, n-C18:1)  (periplasm)

75. Phosphatidate phosphatase (periplasmic, n-C18:1)
   H2O + 1,2-dioctadec-11-enoyl-sn-glycerol 3-phosphate → 1,2-Diacyl-sn-glycerol (dioctadec-11-enoyl, n-C18:1) + Phosphate  (periplasm)

76. Phospholipase A2 (phosphatidate, n-C18:1) (periplasm)
   H2O + 1,2-dioctadec-11-enoyl-sn-glycerol 3-phosphate → 1-octadec-11-enoyl-sn-glycerol 3-phosphate + H+ + Octadecenoate (n-C18:1)  (periplasm)

77. Lysophospholipase L1 (2-acylglycerophosphotidate, n-C18:1) (periplasm)
   1-octadec-11-enoyl-sn-glycerol 3-phosphate + H2O → Glycerol 3-phosphate + H+ + Octadecenoate (n-C18:1)  (periplasm)

78. Phospholipase A1 (phosphatidylglycerol, n-C18:1) (periplasm)
   H2O + Phosphatidylglycerol (dioctadec-11-enoyl, n-C18:1) → 2-Acyl-sn-glycero-3-phosphoglycerol (n-C18:1) + H+ + Octadecenoate (n-C18:1)  (periplasm)

79. Phosphatidylglycerol phosphate phosphatase (periplasm, n-C16:1), EC 3.1.3.27
   H2O + Phosphatidylglycerophosphate (dihexadec-9-enoyl, n-C16:1) → Phosphatidylglycerol (dihexadec-9-enoyl, n-C16:1) + Phosphate  (periplasm)

80. Phosphatidylglycerol phosphate phosphatase (periplasm, n-C18:1), EC 3.1.3.27
   H2O + Phosphatidylglycerophosphate (dioctadec-11-enoyl, n-C18:1) → Phosphatidylglycerol (dioctadec-11-enoyl, n-C18:1) + Phosphate  (periplasm)

81. Phospholipase A1 (phosphatidylethanolamine, n-C12:0) (periplasm)
   H2O + Phosphatidylethanolamine (didodecanoyl, n-C12:0) → 2-Acyl-sn-glycero-3-phosphoethanolamine (n-C12:0) + Dodecanoate (n-C12:0) + H+  (periplasm)

82. Phospholipase A1 (phosphatidylethanolamine, n-C14:0) (periplasm)
   H2O + Phosphatidylethanolamine (ditetradecanoyl, n-C14:0) → 2-Acyl-sn-glycero-3-phosphoethanolamine (n-C14:0) + H+ + Tetradecanoate (n-C14:0)  (periplasm)

83. Phospholipase A1 (phosphatidylethanolamine, n-C14:1) (periplasm)
   H2O + Phosphatidylethanolamine (ditetradec-7-enoyl, n-C14:1) → 2-Acyl-sn-glycero-3-phosphoethanolamine (n-C14:1) + H+ + Tetradecenoate (n-C14:1)  (periplasm)

84. Phospholipase A1 (phosphatidylethanolamine, n-C16:0) (periplasm), EC 3.1.1.32
   H2O + Phosphatidylethanolamine (dihexadecanoyl, n-C16:0) → 2-Acyl-sn-glycero-3-phosphoethanolamine (n-C16:0) + H+ + Hexadecanoate (n-C16:0)  (periplasm)

85. Phospholipase A1 (phosphatidylethanolamine, n-C16:1) (periplasm)
   H2O + Phosphatidylethanolamine (dihexadec-9enoyl, n-C16:1) → 2-Acyl-sn-glycero-3-phosphoethanolamine (n-C16:1) + H+ + Hexadecenoate (n-C16:1)  (periplasm)

86. Phospholipase A1 (phosphatidylethanolamine, n-C18:0) (periplasm), EC 3.1.1.32
   H2O + Phosphatidylethanolamine (dioctadecanoyl, n-C18:0) → 2-Acyl-sn-glycero-3-phosphoethanolamine (n-C18:0) + H+ + Octadecanoate (n-C18:0)  (periplasm)

87. Phospholipase A1 (phosphatidylethanolamine, n-C18:1) (periplasm)
   H2O + Phosphatidylethanolamine (dioctadec-11-enoyl, n-C18:1) → 2-Acyl-sn-glycero-3-phosphoethanolamine (n-C18:1) + H+ + Octadecenoate (n-C18:1)  (periplasm)

88. Phospholipase A1 (phosphatidylglycerol, n-C12:0) (periplasm)
   H2O + Phosphatidylglycerol (didodecanoyl, n-C12:0) → 2-Acyl-sn-glycero-3-phosphoglycerol (n-C12:0) + Dodecanoate (n-C12:0) + H+  (periplasm)

89. Phospholipase A1 (phosphatidylglycerol, n-C14:0) (periplasm)
   H2O + Phosphatidylglycerol (ditetradecanoyl, n-C14:0) → 2-Acyl-sn-glycero-3-phosphoglycerol (n-C14:0) + H+ + Tetradecanoate (n-C14:0)  (periplasm)

90. Phospholipase A1 (phosphatidylglycerol, n-C14:1) (periplasm)
   H2O + Phosphatidylglycerol (ditetradec-7-enoyl, n-C14:1) → 2-Acyl-sn-glycero-3-phosphoglycerol (n-C14:1) + H+ + Tetradecenoate (n-C14:1)  (periplasm)

91. Phospholipase A1 (phosphatidylglycerol, n-C18:0) (periplasm)
   H2O + Phosphatidylglycerol (dioctadecanoyl, n-C18:0) → 2-Acyl-sn-glycero-3-phosphoglycerol (n-C18:0) + H+ + Octadecanoate (n-C18:0)  (periplasm)

Genes: WP_078761808.1, WP_078764168.1, WP_078760463.1, WP_078762743.1, WP_078761854.1, WP_078762766.1, WP_078763050.1, WP_078760867.1, WP_078761404.1, WP_078762827.1, WP_078762791.1, WP_078762201.1, WP_078762744.1, WP_078762848.1, WP_078764146.1, WP_078761513.1, WP_078759526.1, WP_078760288.1, WP_078760576.1, WP_078761647.1, WP_078762151.1, WP_078759752.1, WP_078760017.1, WP_078760123.1

Subsystem: Glycerophospholipid metabolism